RNA biosynthesis > transcriptional regulation > B3  transcription factor superfamily > transcription factor (RAV/NGATHA)
Oryza sativa ssp. indica, MapMan bin assignment (PLAZA 5.0)

Identifier: 15.5.5.3
Parent bin: RNA biosynthesis > transcriptional regulation > B3  transcription factor superfamily

Genes assigned to this bin (12):
OsR498G0100143300.01, OsR498G0101809000.01, OsR498G0204540600.01, OsR498G0204825100.01, OsR498G0305138300.01, OsR498G0511292500.01, OsR498G0611485200.01, OsR498G0815232500.01, OsR498G1019104400.01, OsR498G1119443000.01, OsR498G1120728500.01, OsR498G1220973000.01
